Fatty acid synthesis in Streptomyces cattleya NRRL 8057 DSM 46488
Subsystem of EMBL GEMs Streptomyces cattleya NRRL 8057 DSM 46488, a genome-scale metabolic model of Streptomyces cattleya NRRL 8057 DSM 46488. It holds 3 reactions and 2 genes.
The model file names no subsystems; reactions are grouped by the subsystem or pathway that their identifiers have in BiGG, VMH, KEGG or MetaCyc, so a group may be only a fragment of its pathway.

reaction | equation | compartment | EC | gene rule | PMID
B-ketoacyl synthetase (octadecanoate) | Acetyl-CoA + 23 H+ + 8 Malonyl-CoA + 16 Nicotinamide adenine dinucleotide phosphate - reduced => 8 CO2 + 9 Coenzyme A + 7 H2O + 16 Nicotinamide adenine dinucleotide phosphate + Octadecanoate (n-C18:0) | cytosol | 2.3.1.41 | WP_014142252.1 and WP_014145732.1 | -
B-ketoacyl synthetase (n-C18:1) | Acetyl-CoA + 22 H+ + 8 Malonyl-CoA + 15 Nicotinamide adenine dinucleotide phosphate - reduced => 8 CO2 + 9 Coenzyme A + 7 H2O + 15 Nicotinamide adenine dinucleotide phosphate + Octadecenoate (n-C18:1) | cytosol | - | WP_014142252.1 and WP_014145732.1 | -
B-ketoacyl synthetase (n-C16:1) | Acetyl-CoA + 19 H+ + 7 Malonyl-CoA + 13 Nicotinamide adenine dinucleotide phosphate - reduced => 7 CO2 + 8 Coenzyme A + 6 H2O + Hexadecenoate (n-C16:1) + 13 Nicotinamide adenine dinucleotide phosphate | cytosol | - | WP_014142252.1 and WP_014145732.1 | -